Cryptococcus neoformans var. grubii H99 (sysyboom/iCNG99): Nitrogen metabolism
Organism: Cryptococcus neoformans
17 reactions and 13 genes.

- H2O + CO2 + 2 ATP + Ammonia → Orthophosphate + 3 H+ + Carbamoyl phosphate + 2 ADP in the cytoplasm. Carbon-dioxide:ammonia ligase (ADP-forming,carbamate-phosphorylating) (EC 6.3.4.16), encoded by CNAG_07373 or CNAG_06112.
- Carbamate + ATP ⇌ Carbamoyl phosphate + ADP in the cytoplasm. ATP:carbamate phosphotransferase (EC 2.7.2.2, 6.3.5.5), encoded by CNAG_00976 or CNAG_07373 or CNAG_06112. homology;annotation
- H2O + CO2 + 2 ATP + Ammonia → Orthophosphate + 3 H+ + Carbamoyl phosphate + 2 ADP in the mitochondria. Carbon-dioxide:ammonia ligase (ADP-forming,carbamate-phosphorylating) (EC 6.3.4.16), encoded by CNAG_07373 or CNAG_06112.
- Carbamate + ATP ⇌ Carbamoyl phosphate + ADP in the mitochondria. ATP:carbamate phosphotransferase (EC 2.7.2.2, 6.3.5.5), encoded by CNAG_00976 or CNAG_07373 or CNAG_06112. homology;annotation
- Nitrate + NADH + 2 H+ → Nitrite + NAD+ + H2O in the cytoplasm. nitrite:NAD+ oxidoreductase; (EC 1.7.1.1, 1.7.1.2), encoded by CNAG_06012.
- Nitrate + NADPH + 2 H+ → Nitrite + NADP+ + H2O in the cytoplasm. nitrite:NADP+ oxidoreductase; (EC 1.7.1.2, 1.7.1.3), encoded by CNAG_06012.
- Reduced FMN + Oxygen + Ethylnitronate → Nitrite + H2O + H+ + FMN + Acetaldehyde in the peroxisome. ethylnitronate:oxygen 2-oxidoreductase (nitrite-forming) (EC 1.13.12.16), encoded by CNAG_05644.
- H2O + CO2 → HCO3- + H+ in the cytoplasm. carbonate hydro-lyase (carbon-dioxide-forming) (EC 4.2.1.1), encoded by CNAG_02805 or CNAG_05144. homology;annotation
- HCO3- + H+ + Cyanate → CO2 + Carbamate in the cytoplasm. carbamate hydro-lyase; (EC 4.2.1.104), encoded by CNAG_01348. homology;annotation;merlin
- 2 H+ + Carbamate → CO2 + Ammonia in the cytoplasm. carbamate hydro-lyase (EC 3.5.1.110, 4.2.1.104), encoded by CNAG_01348. homology;merlin
- NAD+ + L-Glutamate + H2O → NADH + H+ + Ammonia + 2-Oxoglutarate in the nucleus. L-glutamate:NAD+ oxidoreductase (deaminating) (EC 1.4.1.2, 1.4.1.3, 1.4.1.14), encoded by CNAG_00879. homology;annotation
- 2 Reduced ferredoxin + L-Glutamine + H+ + 2-Oxoglutarate → 2 Oxidized ferredoxin + 2 L-Glutamate in the cytoplasm. L-glutamate:ferredoxin oxidoreductase (transaminating) (EC 1.4.7.1), encoded by CNAG_04862.
- NADP+ + L-Glutamate + H2O ⇌ NADPH + H+ + Ammonia + 2-Oxoglutarate in the cytoplasm. L-glutamate:NADP+ oxidoreductase (deaminating) (EC 1.4.1.3, 1.4.1.4, 1.4.1.13), encoded by CNAG_01577 or CNAG_04862. homology;annotation;merlin
- NADH + L-Glutamine + 2 H+ + 2-Oxoglutarate → NAD+ + 2 L-Glutamate in the cytoplasm. L-glutamate:NAD+ oxidoreductase (transaminating) (EC 1.4.1.14), encoded by CNAG_04862. homology;annotation
- NAD+ + L-Glutamate + H2O → NADH + H+ + Ammonia + 2-Oxoglutarate in the cytoplasm. L-glutamate:NAD+ oxidoreductase (deaminating) (EC 1.4.1.2, 1.4.1.3, 1.4.1.14), encoded by CNAG_00879. homology;annotation
- NADPH + L-Glutamine + 2 H+ + 2-Oxoglutarate → NADP+ + 2 L-Glutamate in the cytoplasm. L-glutamate:NADP+ oxidoreductase (transaminating) (EC 1.4.1.13), encoded by CNAG_04862.
- L-Glutamate + ATP + Ammonia → Orthophosphate + L-Glutamine + 2 H+ + ADP in the cytoplasm. L-Glutamate:ammonia ligase (ADP-forming) (EC 6.3.1.2), encoded by CNAG_00457 or CNAG_00710. homology;annotation;merlin

Genes: CNAG_07373, CNAG_06112, CNAG_06012, CNAG_05644, CNAG_04862, CNAG_02805, CNAG_05144, CNAG_01577, CNAG_01348, CNAG_00976, CNAG_00879, CNAG_00457, CNAG_00710